A KEGG organism pathway
Organism: Oceanicoccus sagamiensis (Prokaryotes > Bacteria > other Gammaproteobacteria > Oceanicoccus)
The steps and any description are KEGG's general ones. This genome's genes are matched to them by orthology.

Reactions:
* L-Methionine => S-Adenosyl-L-methionine. Orthophosphate + Diphosphate + S-Adenosyl-L-methionine <=> ATP + L-Methionine + H2O (R00177, EC 2.5.1.6). Catalysed by S-adenosylmethionine synthetase: BST96_03050, BST96_06025.
* 3-Dehydroshikimate => 3,5-Dehydroshikimate. 3-Dehydroshikimate + NADP+ <=> 3,5-Dehydroshikimate + NADPH + H+ (R12885, EC 1.1.1.25). Catalysed by shikimate dehydrogenase: BST96_07930.

The pathway described above: Biosynthesis of various plant secondary metabolites - Oceanicoccus sagamiensis
KEGG pathway osg00999
Class: Metabolism > Biosynthesis of other secondary metabolites
